EMBL GEMs Actinotalea ferrariae CF5 4: Glycolysis / Gluconeogenesis
Organism: Actinotalea ferrariae CF5 4
23 reactions and 31 genes.
The model file names no subsystems; reactions are grouped by the subsystem or pathway that their identifiers have in BiGG, VMH, KEGG or MetaCyc, so a group may be only a fragment of its pathway.

reaction | equation | compartment | EC | gene rule | PMID
ALCD2y: Alcohol dehydrogenase (ethanol, NADP) | Ethanol + NADP+ <-> Acetaldehyde + H+ + NADPH | cytosol | 1.1.1.1, 1.1.1.184, 1.1.1.2 | WP_034224757.1 or WP_034225518.1 | -
ENO: Enolase | D-Glycerate 2-phosphate <-> H2O + Phosphoenolpyruvate | cytosol | 4.2.1.11 | WP_034228920.1 | -
PYK: Pyruvate kinase | ADP + H+ + Phosphoenolpyruvate -> ATP + Pyruvate | cytosol | 2.7.1.40 | WP_034222070.1 or WP_034224626.1 | -
LDH_L: L-lactate dehydrogenase | L-Lactate + NAD+ <-> H+ + NADH + Pyruvate | cytosol | 1.1.1.27 | WP_052022453.1 | -
PDH: Pyruvate dehydrogenase | CoA + NAD+ + Pyruvate -> Acetyl-CoA + CO2 + NADH | cytosol | 2.3.1.12 | WP_034222040.1 and WP_034222445.1 and WP_034225613.1 | -
GCCc: Glycine-cleavage complex | NAD+ + Dihydrolipolprotein -> H+ + NADH + Lipoylprotein | cytosol | 1.8.1.4 | WP_034225613.1 | -
PEPCK_re: PEPCK re | GTP + Oxaloacetate -> CO2 + GDP + Phosphoenolpyruvate | cytosol | 4.1.1.32 | WP_081802580.1 | -
PGM: Phosphoglycerate mutase | D-Glycerate 2-phosphate <-> 3-Phospho-D-glycerate | cytosol | 5.4.2.12 | WP_034222033.1 or WP_034225061.1 or WP_034226805.1 or WP_034227979.1 | -
PGK: Phosphoglycerate kinase | 3-Phospho-D-glycerate + ATP <-> 3-Phospho-D-glyceroyl phosphate + ADP | cytosol | 2.7.2.3 | WP_034224587.1 | -
GAPD: Glyceraldehyde-3-phosphate dehydrogenase | Glyceraldehyde 3-phosphate + NAD+ + Phosphate <-> 3-Phospho-D-glyceroyl phosphate + H+ + NADH | cytosol | 1.2.1.59 | WP_034224589.1 or WP_034225207.1 | -
F6PA: Fructose 6-phosphate aldolase | D-Fructose 6-phosphate <-> Dihydroxyacetone + Glyceraldehyde 3-phosphate | cytosol | 4.1.2 | - | -
FBA: Fructose-bisphosphate aldolase | D-Fructose 1,6-bisphosphate <-> Dihydroxyacetone phosphate + Glyceraldehyde 3-phosphate | cytosol | 4.1.2.13 | WP_034226690.1 or WP_034228290.1 | -
TPI: Triose-phosphate isomerase | Dihydroxyacetone phosphate <-> Glyceraldehyde 3-phosphate | cytosol | 5.3.1.1 | WP_034224584.1 or WP_034224587.1 | -
FBP: Fructose-bisphosphatase | D-Fructose 1,6-bisphosphate + H2O -> D-Fructose 6-phosphate + Phosphate | cytosol | 3.1.3.11 | WP_081802276.1 | -
PFK: Phosphofructokinase | ATP + D-Fructose 6-phosphate -> ADP + D-Fructose 1,6-bisphosphate + H+ | cytosol | 2.7.1.11 | WP_034222514.1 or WP_034222559.1 | -
PGI: Glucose-6-phosphate isomerase | D-Glucose 6-phosphate <-> D-Fructose 6-phosphate | cytosol | 5.3.1.9 | WP_034228245.1 | -
G6PP: Glucose-6-phosphate phosphatase | D-Glucose 6-phosphate + H2O -> D-Glucose + Phosphate | cytosol | 3.1.3.9 | WP_052022796.1 | -
HEX1: Hexokinase (D-glucose:ATP) | ATP + D-Glucose -> ADP + D-Glucose 6-phosphate + H+ | cytosol | 2.7.1.2 | WP_034222510.1 or WP_034228368.1 or WP_034228864.1 | -
GLBRAN2: 1,4-alpha-glucan branching enzyme (glycogen -> bglycogen) | Glycogen -> Branching glycogen | cytosol | 2.4.1.18 | WP_034225183.1 | -
GLDBRAN2: Glycogen debranching enzyme (bglycogen -> glycogen) | Branching glycogen -> Glycogen | cytosol | 2.4.1.18 | WP_034226476.1 | -
GLCP: Glycogen phosphorylase | Glycogen + Phosphate -> D-Glucose 1-phosphate | cytosol | - | WP_034225183.1 | -
GLGC: Glucose-1-phosphate adenylyltransferase | ATP + D-Glucose 1-phosphate + H+ -> ADPglucose + Diphosphate | cytosol | 2.7.7.27 | WP_034226734.1 | -
GLCS1: Glycogen synthase (ADPGlc) | ADPglucose -> ADP + Glycogen + H+ | cytosol | 2.4.1.21 | - | -